Vesicle trafficking > post-Golgi trafficking > coat protein recruiting > ARF-GTPase activation
Aquilegia oxysepala, MapMan bin assignment (PLAZA 5.0)

Identifier: 22.3.2.3
Parent bin: Vesicle trafficking > post-Golgi trafficking > coat protein recruiting
Child terms with annotated genes: Vesicle trafficking > post-Golgi trafficking > coat protein recruiting > ARF-GTPase activation > class I ARF-GAP protein (2); Vesicle trafficking > post-Golgi trafficking > coat protein recruiting > ARF-GTPase activation > class II ARF-GAP protein (5); Vesicle trafficking > post-Golgi trafficking > coat protein recruiting > ARF-GTPase activation > class III ARF-GAP protein (1); Vesicle trafficking > post-Golgi trafficking > coat protein recruiting > ARF-GTPase activation > class IV ARF-GAP protein (1)

Vesicle trafficking > post-Golgi trafficking > coat protein recruiting > ARF-GTPase activation > class I ARF-GAP protein (2):
Aqoxy3G04233, Aqoxy5G03158

Vesicle trafficking > post-Golgi trafficking > coat protein recruiting > ARF-GTPase activation > class II ARF-GAP protein (5):
Aqoxy1G01039 Aqoxy1G02759 Aqoxy2G02040 Aqoxy3G02344 Aqoxy4G02988

Vesicle trafficking > post-Golgi trafficking > coat protein recruiting > ARF-GTPase activation > class III ARF-GAP protein (1):
Aqoxy4G00010

Vesicle trafficking > post-Golgi trafficking > coat protein recruiting > ARF-GTPase activation > class IV ARF-GAP protein (1):
Aqoxy2G00065
